Organism: Zea mays

Receptors in cell-cell communication lists:
1. A0A1X7YEA9: listed by PlantPhoneDB; from orthologs
2. A0A3L6E0S2: listed by PlantPhoneDB; from orthologs
3. B6SKN9: listed by PlantPhoneDB; from orthologs
4. LOC100280704: listed by PlantPhoneDB; from orthologs
5. LOC103630365: listed by PlantPhoneDB; from orthologs
6. LOC103637953: listed by PlantPhoneDB; from orthologs

Ligand: B6UDD6